Lipid metabolism > glycerolipid biosynthesis > phosphatidate > plastidial phosphatidate biosynthesis > glycerol-3-phosphate acyltransferase (ATS1)
Fragaria vesca, MapMan bin assignment (PLAZA 5.0)

Identifier: 5.2.1.1.2
Parent bin: Lipid metabolism > glycerolipid biosynthesis > phosphatidate > plastidial phosphatidate biosynthesis

Genes assigned to this bin (1):
- FvH4_5g23060
